Organism: Lysinibacillus telephonicus. Proteins placed by automatic annotation (unreviewed entries).

Sub-pathway: cob(II)yrinate a,c-diamide from sirohydrochlorin (anaerobic route)
Step 6 of 10: cobalt-precorrin-5B (C(1))-methyltransferase (EC 2.1.1.195). Genes: cbiD (EKG35_01030, A0A431UXC4)
  Co-precorrin-5B + S-adenosyl-L-methionine = Co-precorrin-6A + S-adenosyl-L-homocysteine [RHEA:26285]
Step 10 of 10: cobyrinate a,c-diamide synthase (glutamine-hydrolyzing) (EC 6.3.5.11). Genes: cbiA (EKG35_01055, A0A431UXT3)
  cob(II)yrinate + 2 L-glutamine + 2 ATP + 2 H2O = cob(II)yrinate a,c diamide + 2 L-glutamate + 2 ADP + 2 phosphate + 2 H(+) [RHEA:26289]

Sub-pathway: adenosylcobalamin from cob(II)yrinate a,c-diamide
Step 2 of 7: corrinoid adenosyltransferase (EC 2.5.1.17). Genes: EKG35_04795 (A0A3S0HMZ6)
  2 cob(II)yrinate a,c diamide + reduced [electron-transfer flavoprotein] + 2 ATP = 2 adenosylcob(III)yrinate a,c-diamide + 2 triphosphate + oxidized [electron-transfer flavoprotein] + 3 H(+) [RHEA:11528]
  2 cob(II)alamin + reduced [electron-transfer flavoprotein] + 2 ATP = 2 adenosylcob(III)alamin + 2 triphosphate + oxidized [electron-transfer flavoprotein] + 3 H(+) [RHEA:28671]
Step 5 of 7: adenosylcobinamide-phosphate guanylyltransferase (EC 2.7.7.62); adenosylcobinamide kinase (EC 2.7.1.156). Genes: EKG35_16470 (A0A431UIQ8)
  adenosylcob(III)inamide phosphate + GTP + H(+) = adenosylcob(III)inamide-GDP + diphosphate [RHEA:22712]
  adenosylcob(III)inamide + GTP = adenosylcob(III)inamide phosphate + GDP + H(+) [RHEA:15765]
  adenosylcob(III)inamide + ATP = adenosylcob(III)inamide phosphate + ADP + H(+) [RHEA:15769]
Step 7 of 7: adenosylcobinamide-GDP ribazoletransferase (EC 2.7.8.26). Genes: cobS (EKG35_16475, A0A3S0HG19)
  alpha-ribazole + adenosylcob(III)inamide-GDP = adenosylcob(III)alamin + GMP + H(+) [RHEA:16049]
  alpha-ribazole 5'-phosphate + adenosylcob(III)inamide-GDP = adenosylcob(III)alamin 5'-phosphate + GMP + H(+) [RHEA:23560]

Not placed at a step:
Other members. Genes: cobJ (EKG35_01015, A0A3S0HNX5), EKG35_16485 (A0A3S0JRD1), cobQ (EKG35_01080, A0A3S0JSQ0), cobK (EKG35_01020, A0A431UX98), cobM (EKG35_01045, A0A431UXC7), EKG35_01025 (A0A431UXC8), cobD (EKG35_01090, A0A431UXD5), cobI (EKG35_01040, A0A431UXE5), cbiE (EKG35_01035, A0A431UXW7)

Pathway: adenosylcobalamin biosynthesis (cofactor biosynthesis) in Lysinibacillus telephonicus.
